Pentose and glucuronate interconversion in Ruminiclostridium cellobioparum subsp. termitidis CT1112

Class: Carbohydrate metabolism. Proteins placed by automatic annotation (unreviewed entries).

Member: glucuronate isomerase (EC 5.3.1.12). Genes: uxaC (CTER_0962, S0FWU9)
  D-glucuronate = D-fructuronate [RHEA:13049]
  aldehydo-D-galacturonate = keto-D-tagaturonate [RHEA:27702]
Member: mannonate dehydratase (EC 4.2.1.8). Genes: uxuA (CTER_4266, S0FFW1), uxuA (CTER_0386, S0FMZ0)
  D-mannonate = 2-dehydro-3-deoxy-D-gluconate + H2O [RHEA:20097]
